A KEGG organism pathway
Organism: Methylibium sp. Pch-M (Prokaryotes > Bacteria > Betaproteobacteria > Methylibium)
The steps and any description are KEGG's general ones. This genome's genes are matched to them by orthology.
Only part of this genome's gene assignments is listed here.

Reactions
L-Tyrosine => L-Tyrosyl-tRNA(Tyr). ATP + L-Tyrosine + tRNA(Tyr) <=> AMP + Diphosphate + L-Tyrosyl-tRNA(Tyr) (R02918, EC 6.1.1.1). Catalysed by tyrosyl-tRNA synthetase: C1M51_05365.
L-Alanine => L-Alanyl-tRNA. ATP + L-Alanine + tRNA(Ala) <=> AMP + Diphosphate + L-Alanyl-tRNA (R03038, EC 6.1.1.7). Catalysed by alanyl-tRNA synthetase: C1M51_15665.
L-Arginine => L-Arginyl-tRNA(Arg). ATP + L-Arginine + tRNA(Arg) <=> AMP + Diphosphate + L-Arginyl-tRNA(Arg) (R03646, EC 6.1.1.19). Catalysed by arginyl-tRNA synthetase: C1M51_09950.
L-Asparaginyl-tRNA(Asn) => L-Aspartyl-tRNA(Asn). L-Asparaginyl-tRNA(Asn) + L-Glutamate + Orthophosphate + ADP <=> L-Aspartyl-tRNA(Asn) + L-Glutamine + ATP + H2O (R04212, EC 6.3.5.6). Catalysed by aspartyl-tRNA(Asn)/glutamyl-tRNA(Gln) amidotransferase subunit A: C1M51_09620, C1M51_17715; aspartyl-tRNA(Asn)/glutamyl-tRNA(Gln) amidotransferase subunit B: gatB (C1M51_09625); aspartyl-tRNA(Asn)/glutamyl-tRNA(Gln) amidotransferase subunit C: C1M51_09615.
L-Cysteine => L-Cysteinyl-tRNA(Cys). ATP + L-Cysteine + tRNA(Cys) <=> AMP + Diphosphate + L-Cysteinyl-tRNA(Cys) (R03650, EC 6.1.1.16). Catalysed by cysteinyl-tRNA synthetase: C1M51_15855.
L-Glutamine => Glutaminyl-tRNA. ATP + L-Glutamine + tRNA(Gln) <=> AMP + Diphosphate + Glutaminyl-tRNA (R03652, EC 6.1.1.18). Catalysed by glutaminyl-tRNA synthetase: C1M51_01680.
Glutaminyl-tRNA => L-Glutamyl-tRNA(Gln). Glutaminyl-tRNA + L-Glutamate + Orthophosphate + ADP <=> L-Glutamyl-tRNA(Gln) + L-Glutamine + ATP + H2O (R03905, EC 6.3.5.7). Catalysed by aspartyl-tRNA(Asn)/glutamyl-tRNA(Gln) amidotransferase subunit A: C1M51_09620, C1M51_17715; aspartyl-tRNA(Asn)/glutamyl-tRNA(Gln) amidotransferase subunit B: gatB; aspartyl-tRNA(Asn)/glutamyl-tRNA(Gln) amidotransferase subunit C: C1M51_09615.
Glycine => Glycyl-tRNA(Gly). ATP + Glycine + tRNA(Gly) <=> AMP + Diphosphate + Glycyl-tRNA(Gly) (R03654, EC 6.1.1.14). Catalysed by glycyl-tRNA synthetase alpha chain: glyQ (C1M51_06730); glycyl-tRNA synthetase beta chain: C1M51_06725.
L-Histidine => L-Histidyl-tRNA(His). ATP + L-Histidine + tRNA(His) <=> AMP + Diphosphate + L-Histidyl-tRNA(His) (R03655, EC 6.1.1.21). Catalysed by histidyl-tRNA synthetase: C1M51_17635.
L-Isoleucine => L-Isoleucyl-tRNA(Ile). ATP + L-Isoleucine + tRNA(Ile) <=> AMP + Diphosphate + L-Isoleucyl-tRNA(Ile) (R03656, EC 6.1.1.5). Catalysed by isoleucyl-tRNA synthetase: C1M51_04840.
L-Leucine => L-Leucyl-tRNA. ATP + L-Leucine + tRNA(Leu) <=> AMP + Diphosphate + L-Leucyl-tRNA (R03657, EC 6.1.1.4). Catalysed by leucyl-tRNA synthetase: C1M51_10275.
L-Lysine => L-Lysyl-tRNA. ATP + L-Lysine + tRNA(Lys) <=> AMP + Diphosphate + L-Lysyl-tRNA (R03658, EC 6.1.1.6). Catalysed by lysyl-tRNA synthetase, class II: lysS (C1M51_12115).
L-Methionine => L-Methionyl-tRNA. ATP + L-Methionine + tRNA(Met) <=> AMP + Diphosphate + L-Methionyl-tRNA (R03659, EC 6.1.1.10). Catalysed by methionyl-tRNA synthetase: C1M51_02350.
L-Methionyl-tRNA + 10-Formyltetrahydrofolate <=> Tetrahydrofolate + N-Formylmethionyl-tRNA (R03940, EC 2.1.2.9). Catalysed by methionyl-tRNA formyltransferase: C1M51_10610.
L-Phenylalanine => L-Phenylalanyl-tRNA(Phe). ATP + L-Phenylalanine + tRNA(Phe) <=> AMP + Diphosphate + L-Phenylalanyl-tRNA(Phe) (R03660, EC 6.1.1.20). Catalysed by phenylalanyl-tRNA synthetase alpha chain: C1M51_18195; phenylalanyl-tRNA synthetase beta chain: C1M51_18200.
L-Proline => L-Prolyl-tRNA(Pro). ATP + L-Proline + tRNA(Pro) <=> AMP + Diphosphate + L-Prolyl-tRNA(Pro) (R03661, EC 6.1.1.15). Catalysed by prolyl-tRNA synthetase: C1M51_11755.
L-Serine => L-Seryl-tRNA(Ser). ATP + L-Serine + tRNA(Ser) <=> AMP + Diphosphate + L-Seryl-tRNA(Ser) (R03662, EC 6.1.1.11). Catalysed by seryl-tRNA synthetase: C1M51_14615.
L-Threonine => L-Threonyl-tRNA(Thr). ATP + L-Threonine + tRNA(Thr) <=> AMP + Diphosphate + L-Threonyl-tRNA(Thr) (R03663, EC 6.1.1.3). Catalysed by threonyl-tRNA synthetase: C1M51_18175.
L-Tryptophan => L-Tryptophanyl-tRNA(Trp). ATP + L-Tryptophan + tRNA(Trp) <=> AMP + Diphosphate + L-Tryptophanyl-tRNA(Trp) (R03664, EC 6.1.1.2). Catalysed by tryptophanyl-tRNA synthetase: C1M51_14940.
L-Valine => L-Valyl-tRNA(Val). ATP + L-Valine + tRNA(Val) <=> AMP + Diphosphate + L-Valyl-tRNA(Val) (R03665, EC 6.1.1.9). Catalysed by valyl-tRNA synthetase: C1M51_02470.
L-Aspartate => L-Aspartyl-tRNA(Asp). tRNA(Asp) + L-Aspartate + ATP <=> L-Aspartyl-tRNA(Asp) + Diphosphate + AMP (R05577, EC 6.1.1.12). Catalysed by aspartyl-tRNA synthetase: C1M51_03085.
L-Glutamate => L-Glutamyl-tRNA(Glu). tRNA(Glu) + L-Glutamate + ATP <=> L-Glutamyl-tRNA(Glu) + Diphosphate + AMP (R05578, EC 6.1.1.17). Catalysed by glutamyl-tRNA synthetase: C1M51_16935.
L-Serine => L-Seryl-tRNA(Sec). ATP + L-Serine + tRNA(Sec) <=> AMP + Diphosphate + L-Seryl-tRNA(Sec) (R08218, EC 6.1.1.11). Catalysed by seryl-tRNA synthetase: C1M51_14615.

The pathway described above: Aminoacyl-tRNA biosynthesis - Methylibium sp. Pch-M
KEGG pathway metp00970
Class: Genetic Information Processing > Translation
